A KEGG organism pathway
Organism: Mustela putorius furo (domestic ferret) (Eukaryotes > Animals > Mammals > Carnivora)
Projected from a reference pathway through KEGG orthologs, so not all of it need apply to this organism.

Interactions and regulation (reference wiring, genes placed by orthology):
* Key: -> activation, -| inhibition, => induced expression, =| repressed expression, --- binding, -+- dissociation, ..> indirect effect, -/- lost interaction, ... state change.
* Thromboxane A2 -> TBXA2R
* TBXA2R -> GNA13; GNAQ
* GNA13 -> ARHGEF1/ARHGEF12
* ARHGEF1/ARHGEF12 -> RHOA
* RHOA -> ROCK1/ROCK2
* ROCK1/ROCK2 -> PPP1CC group (PPP1CC, PPP1CB, PPP1CA, PPP1R12A) (phosphorylation)
* PPP1CC group -> 101686513 [MYL12]/101686987 [MYL12]/101692284 [MYL12] (dephosphorylation)
* GNAQ -> PLCB2 group (PLCB2, PLCB1, PLCB4, PLCB3)
* PLCB2 group -> D-myo-Inositol 1,4,5-trisphosphate; Diacylglycerol
* D-myo-Inositol 1,4,5-trisphosphate -> ITPR1/ITPR2/ITPR3
* Diacylglycerol -> PRKCZ/PRKCI/106007415 [PRKCZ]; RASGRP1/RASGRP2
* RASGRP1/RASGRP2 -> RAP1A/RAP1B
* RASGRP1/RASGRP2 -> PLA2G4E group (PLA2G4E, PLA2G4D, PLA2G4F, PLA2G4A, 101694107 [PLA2G4]) (indirect effect)
* RAP1A/RAP1B -> APBB1IP
* APBB1IP -> TLN1/TLN2
* TLN1/TLN2 -> ITGA2B/ITGB3
* ITGA2B/ITGB3 -> GNA13
* ITGA2B/ITGB3 --- FGA/FGB/FGG
* GNA13 -> SRC
* SRC -> ARHGAP35 (phosphorylation)
* ARHGAP35 -| RHOA
* PLA2G4E group -> Arachidonate
* PRKCZ/PRKCI/106007415 [PRKCZ] -> RAP1A/RAP1B
* F2 -> F2R/F2RL3
* F2R/F2RL3 -> GNA13; GNAQ
* ATP -> P2RX1
* STIM1 -> ORAI1 (indirect effect)
* ADP -> P2RX1; P2RY1; P2RY12
* P2RY1 -> GNAQ
* P2RY12 -> GNAI1/GNAI2/GNAI3
* GNAI1/GNAI2/GNAI3 -> PIK3CG/PIK3R6/PIK3R5
* GNAI1/GNAI2/GNAI3 -| ADCY1 group (ADCY1, ADCY2, ADCY3, ADCY4, ADCY5, ADCY6, ADCY7, ADCY8, ADCY9)
* ADCY1 group -> 3',5'-Cyclic AMP
* 3',5'-Cyclic AMP -| ITPR1/ITPR2/ITPR3
* 3',5'-Cyclic AMP -> PRKACA/PRKACB
* PRKACA/PRKACB -> VASP (phosphorylation)
* VASP -> ACTG1/ACTB
* ACTG1/ACTB -> ITGA2B/ITGB3
* Calcium cation -> MYLK3/MYLK2/MYLK4; RASGRP1/RASGRP2
* MYLK3/MYLK2/MYLK4 -> 101686513 [MYL12]/101686987 [MYL12]/101692284 [MYL12] (phosphorylation)
* FERMT3 -> ITGA2B/ITGB3
* COL1A1/COL1A2/COL3A1 -> GP6; ITGA2/ITGB1
* GP6 --- LYN; FYN; FCER1G
* FCER1G --- SYK
* FCER1G -> PIK3CD group (PIK3CD, PIK3CB, PIK3CA, PIK3R2, PIK3R3, PIK3R1)
* PIK3CD group -> the complex of LCP2 + BTK + PLCG2; AKT1/AKT3/AKT2 (indirect effect)
* AKT1/AKT3/AKT2 -> NOS3 (phosphorylation)
* NOS3 -> Nitric oxide
* Nitric oxide -> GUCY1A2 group (GUCY1A2, GUCY1A1, GUCY1B1, 101674897 [GUCY1B])
* GUCY1A2 group -> 3',5'-Cyclic GMP
* 3',5'-Cyclic GMP -> PRKG1/PRKG2
* PRKG1/PRKG2 -> MAPK14 group (MAPK14, MAPK13, MAPK12, MAPK11)
* MAPK14 group -> MAPK1/MAPK3
* MAPK1/MAPK3 -> PLA2G4E group (indirect effect)
* FYN -> FCER1G (phosphorylation)
* LYN -> FCER1G (phosphorylation)
* ITGA2/ITGB1 -> PIK3CD group
* Prostaglandin I2 -> PTGIR
* PTGIR -> GNAS/106003427 [GNAS]
* GNAS/106003427 [GNAS] -> ADCY1 group
* Phosphatidylinositol-3,4,5-trisphosphate -> RASGRP1/RASGRP2; AKT1/AKT3/AKT2
* SYK -> PLCG2
* PLCG2 -> D-myo-Inositol 1,4,5-trisphosphate; Diacylglycerol
* ADAMTS13 -| VWF
* VWF -> the complex of GP1BA + GP1BB + GP9 + GP5
* the complex of GP1BA + GP1BB + GP9 + GP5 --- LYN
* the complex of GP1BA + GP1BB + GP9 + GP5 -> PIK3CD group
* PTGS1 -> Prostaglandin H2; Prostaglandin G2
* TBXAS1 -> Thromboxane A2

Genes:
* PTGS1 (101672803): prostaglandin G\/H synthase 1 isoform X2 [K00509; EC 1.14.99.1]
* MYLK3 (101673442): myosin light chain kinase 3 isoform X1 [K00907; EC 2.7.11.18]
* MYLK2 (101673644): myosin light chain kinase 2, skeletal/cardiac muscle [K00907; EC 2.7.11.18]
* MYLK4 (101681427): myosin light chain kinase family member 4 isoform X2 [K00907; EC 2.7.11.18]
* PIK3CD (101676567): phosphatidylinositol 4,5-bisphosphate 3-kinase catalytic subunit delta isoform isoform X1 [K00922; EC 2.7.1.153]
* PIK3CB (101681650): phosphatidylinositol 4,5-bisphosphate 3-kinase catalytic subunit beta isoform isoform X1 [K00922; EC 2.7.1.153]
* PIK3CA (101684443): phosphatidylinositol 4,5-bisphosphate 3-kinase catalytic subunit alpha isoform [K00922; EC 2.7.1.153]
* F2 (101682635): prothrombin [K01313; EC 3.4.21.5]
* TBXAS1 (101678513): thromboxane-A synthase isoform X1 [K01832; EC 5.3.99.5]
* PIK3R2 (101680399): phosphatidylinositol 3-kinase regulatory subunit beta [K02649]
* PIK3R3 (101683594): phosphoinositide-3-kinase regulatory subunit alpha/beta/delta [K02649]
* PIK3R1 (101683710): phosphatidylinositol 3-kinase regulatory subunit alpha isoform X1 [K02649]
* VWF (101677155): von Willebrand factor [K03900]
* FGA (101685373): fibrinogen alpha chain [K03903]
* FGB (101684675): fibrinogen beta chain [K03904]
* FGG (101685673): fibrinogen gamma chain [K03905]
* F2R (101690321): proteinase-activated receptor 1 [K03914]
* F2RL3 (101680605): proteinase-activated receptor 4 isoform X1 [K04236]
* PTGIR (101674561): prostacyclin receptor [K04263]
* TBXA2R (101671191): thromboxane A2 receptor [K04264]
* P2RY1 (101693563): P2Y purinoceptor 1 [K04270]
* P2RY12 (101684526): P2Y purinoceptor 12 [K04298]
* PRKACA (101681986): cAMP-dependent protein kinase catalytic subunit alpha isoform X1 [K04345; EC 2.7.11.11]
* PRKACB (101692436): cAMP-dependent protein kinase catalytic subunit beta isoform X1 [K04345; EC 2.7.11.11]
* RASGRP1 (101670606): RAS guanyl-releasing protein 1 [K04350]
* RAP1A (101684587): ras-related protein Rap-1A [K04353]
* MAPK1 (101671073): mitogen-activated protein kinase 1 [K04371; EC 2.7.11.24]
* MAPK3 (101679748): mitogen-activated protein kinase 3 [K04371; EC 2.7.11.24]
* MAPK14 (101684009): mitogen-activated protein kinase 14 isoform X1 [K04441; EC 2.7.11.24]
* MAPK13 (101684873): mitogen-activated protein kinase 13 isoform X1 [K04441; EC 2.7.11.24]
* MAPK12 (101686271): mitogen-activated protein kinase 12 [K04441; EC 2.7.11.24]
* MAPK11 (101692143): mitogen-activated protein kinase 11 isoform X1 [K04441; EC 2.7.11.24]
* AKT1 (101676895): RAC-alpha serine/threonine-protein kinase [K04456; EC 2.7.11.1]
* AKT3 (101679776): RAC-gamma serine/threonine-protein kinase isoform X1 [K04456; EC 2.7.11.1]
* AKT2 (101687324): RAC-beta serine/threonine-protein kinase isoform X1 [K04456; EC 2.7.11.1]
* RHOA (101679891): transforming protein RhoA [K04513]
* ROCK1 (101683021): rho-associated protein kinase 1 [K04514; EC 2.7.11.39]
* GNAI1 (101674354): guanine nucleotide-binding protein G(i) subunit alpha-1 isoform X1 [K04630]
* GNAI2 (101687914): guanine nucleotide-binding protein G(i) subunit alpha-2 [K04630]
* GNAI3 (101691741): guanine nucleotide-binding protein G(k) subunit alpha [K04630]
* GNAS (101694142): guanine nucleotide-binding protein G(s) subunit alpha [K04632]
* 106003427: guanine nucleotide-binding protein G(s) subunit alpha [K04632]
* GNAQ (101674115): guanine nucleotide-binding protein G(q) subunit alpha isoform X1 [K04634]
* GNA13 (101676878): guanine nucleotide-binding protein subunit alpha-13 [K04639]
* ITPR1 (101677799): inositol 1,4,5-trisphosphate receptor type 1 isoform X1 [K04958]
* ITPR2 (101684131): inositol 1,4,5-trisphosphate receptor type 2 [K04959]
* ITPR3 (101688102): inositol 1,4,5-trisphosphate receptor type 3 [K04960]
* P2RX1 (101673873): P2X purinoceptor 1 [K05215]
* ACTG1 (101679540): actin, cytoplasmic 2 [K05692]
* ACTB (101686268): actin, cytoplasmic 1 [K05692]
* FYN (101676005): tyrosine-protein kinase Fyn isoform X1 [K05703; EC 2.7.10.2]
* SRC (106003305): proto-oncogene tyrosine-protein kinase Src isoform X1 [K05704; EC 2.7.10.2]
* ITGB1 (101685180): integrin beta-1 isoform X1 [K05719]
* ARHGAP35 (101671594): rho GTPase-activating protein 35 [K05732]
* LYN (101680128): tyrosine-protein kinase Lyn isoform X1 [K05854; EC 2.7.10.2]
* SYK (101670738): tyrosine-protein kinase SYK [K05855; EC 2.7.10.2]
* PLCB2 (101673753): 1-phosphatidylinositol 4,5-bisphosphate phosphodiesterase beta-2 isoform X1 [K05858; EC 3.1.4.11]
* PLCB1 (101678347): 1-phosphatidylinositol 4,5-bisphosphate phosphodiesterase beta-1 isoform X2 [K05858; EC 3.1.4.11]
* PLCB4 (101679345): 1-phosphatidylinositol 4,5-bisphosphate phosphodiesterase beta-4 isoform X1 [K05858; EC 3.1.4.11]
* PLCB3 (101687768): 1-phosphatidylinositol 4,5-bisphosphate phosphodiesterase beta-3 [K05858; EC 3.1.4.11]
* PLCG2 (101670617): 1-phosphatidylinositol 4,5-bisphosphate phosphodiesterase gamma-2 [K05859; EC 3.1.4.11]
* PRKCI (101692053): protein kinase C iota type [K06069; EC 2.7.11.13]
* COL1A1 (101686788): collagen alpha-1(I) chain isoform X1 [K06236]
* COL1A2 (101690329): collagen alpha-2(I) chain [K06236]
* GP5 (101671474): LOW QUALITY PROTEIN: platelet glycoprotein V [K06260]
* GP1BA (101694241): platelet glycoprotein Ib alpha chain [K06261]
* GP1BB (101690985): LOW QUALITY PROTEIN: platelet glycoprotein Ib beta chain [K06262]
* GP9 (101683398): platelet glycoprotein IX [K06263]
* GP6 (101680772): platelet glycoprotein VI isoform X1 [K06264]
* PPP1CC (101670225): serine/threonine-protein phosphatase PP1-gamma catalytic subunit [K06269; EC 3.1.3.16]
* PPP1CB (101678969): serine/threonine-protein phosphatase PP1-beta catalytic subunit [K06269; EC 3.1.3.16]
* PPP1CA (101694049): serine/threonine-protein phosphatase PP1-alpha catalytic subunit [K06269; EC 3.1.3.16]
* PPP1R12A (101684983): protein phosphatase 1 regulatory subunit 12A isoform X1 [K06270]
* TLN1 (101682257): talin-1 isoform X2 [K06271]
* TLN2 (101689432): talin-2 isoform X1 [K06271]
* VASP (101690142): vasodilator-stimulated phosphoprotein isoform X2 [K06274]
* ITGA2B (101678224): integrin alpha-IIb isoform X2 [K06476]
* ITGA2 (101676920): integrin alpha-2 isoform X1 [K06481]
* ITGB3 (101683751): integrin beta-3 [K06493]
* LCP2 (101684070): lymphocyte cytosolic protein 2 [K07361]
* BTK (101685094): tyrosine-protein kinase BTK isoform X1 [K07370; EC 2.7.10.2]
* PRKG1 (101687177): cGMP-dependent protein kinase 1 isoform X1 [K07376; EC 2.7.11.12]
* ARHGEF12 (101680856): rho guanine nucleotide exchange factor 12 isoform X1 [K07532]
* RAP1B (101691404): ras-related protein Rap-1b [K07836]
* FCER1G (101675089): high affinity immunoglobulin epsilon receptor subunit gamma [K07983]
* ADCY1 (101676834): adenylate cyclase type 1 isoform X1 [K08041; EC 4.6.1.1]
* ADCY2 (101674868): LOW QUALITY PROTEIN: adenylate cyclase type 2 [K08042; EC 4.6.1.1]
* ADCY3 (101671296): adenylate cyclase type 3 isoform X1 [K08043; EC 4.6.1.1]
* ADCY4 (101676211): adenylate cyclase type 4 isoform X1 [K08044; EC 4.6.1.1]
* ADCY5 (101673819): adenylate cyclase type 5 [K08045; EC 4.6.1.1]
* ADCY6 (101676713): adenylate cyclase type 6 [K08046; EC 4.6.1.1]
* ADCY7 (101684190): adenylate cyclase type 7 isoform X1 [K08047; EC 4.6.1.1]
* ADCY8 (101693988): adenylate cyclase type 8 isoform X1 [K08048; EC 4.6.1.1]
* ADCY9 (101680942): adenylate cyclase type 9 [K08049; EC 4.6.1.1]
* SNAP23 (101677287): synaptosomal-associated protein 23 [K08508]
* VAMP8 (101675356): vesicle-associated membrane protein 8 [K08512]
* ADAMTS13 (101694125): A disintegrin and metalloproteinase with thrombospondin motifs 13 isoform X1 [K08627; EC 3.4.24.87]
* GUCY1A2 (101670675): guanylate cyclase soluble subunit alpha-2 [K12318; EC 4.6.1.2]
* GUCY1A1 (101690428): guanylate cyclase soluble subunit alpha-3 [K12318; EC 4.6.1.2]
* 101674897: guanylate cyclase soluble subunit beta-2-like [K12319; EC 4.6.1.2]
* GUCY1B1 (101691853): guanylate cyclase soluble subunit beta-1 isoform X1 [K12319; EC 4.6.1.2]
* ARHGEF1 (101676161): rho guanine nucleotide exchange factor 1 isoform X1 [K12330]
* RASGRP2 (101678429): RAS guanyl-releasing protein 2 isoform X1 [K12361]
* 101686513: myosin regulatory light chain 12B [K12757]
* 101686987: myosin regulatory light polypeptide 9 isoform X1 [K12757]
* 101692284: myosin regulatory light chain 12B [K12757]
* NOS3 (101673532): nitric oxide synthase, endothelial isoform X1 [K13242; EC 1.14.13.39]
* ORAI1 (101689903): calcium release-activated calcium channel protein 1 isoform X1 [K16056]
* STIM1 (101674771): stromal interaction molecule 1 isoform X1 [K16059]
* PLA2G4E (101671103): cytosolic phospholipase A2 epsilon isoform X1 [K16342; EC 3.1.1.4]
* PLA2G4D (101672795): cytosolic phospholipase A2 delta isoform X1 [K16342; EC 3.1.1.4]
* PLA2G4F (101673065): cytosolic phospholipase A2 zeta [K16342; EC 3.1.1.4]
* PLA2G4A (101688390): cytosolic phospholipase A2 isoform X1 [K16342; EC 3.1.1.4]
* 101694107: cytosolic phospholipase A2 beta isoform X1 [K16342; EC 3.1.1.4]
* FERMT3 (101689284): kindlin 3 [K17084]
* ROCK2 (101681879): rho-associated protein kinase 2 isoform X1 [K17388; EC 2.7.11.39]
* APBB1IP (101690745): amyloid beta A4 precursor protein-binding family B member 1-interacting protein [K17704]
* PRKCZ (101687953): protein kinase C zeta type isoform X1 [K18952; EC 2.7.11.13]
* 106007415: protein kinase C zeta type-like isoform X1 [K18952; EC 2.7.11.13]
* PRKG2 (101673181): cGMP-dependent protein kinase 2 isoform X1 [K19477; EC 2.7.11.12]
* COL3A1 (101673325): collagen alpha-1(III) chain [K19720]
* PIK3CG (101681462): phosphatidylinositol 4,5-bisphosphate 3-kinase catalytic subunit gamma isoform isoform X1 [K21289; EC 2.7.1.153]
* PIK3R6 (101683093): phosphoinositide-3-kinase regulatory subunit 5/6 [K21290]
* PIK3R5 (101693865): phosphoinositide-3-kinase regulatory subunit 5/6 [K21290]

Name of this pathway: Platelet activation - Mustela putorius furo (domestic ferret)
KEGG pathway mpuf04611
Class: Organismal Systems > Immune system
